CRISPR-Cas system in Haladaptatus halobius PSR5

Genome GCF_020618475.1 (Euryarchaeota); 2 of 46 orthologous groups present.

- Cas4, CRISPR/Cas system-associated exonuclease Cas4, RecB family (COG1468): LIW51_RS15390 (WP_227374974.1, 216 aa)
- Csa3, CRISPR-associated protein Csa3, CARF domain (COG3415): LIW51_RS23820 (WP_227377568.1, 138 aa), LIW51_RS24345 (WP_227378728.1, 83 aa), LIW51_RS25115 (WP_227378864.1, 138 aa)
Not found in this genome: Cas3 (COG1203), Csm5 (COG1332), Cmr4 (COG1336), Csm3 (COG1337), Cas2 (COG1343), Cas10 (COG1353), Cmr1 (COG1367), Csm2 (COG1421), Csx1 (COG1517), Cas1 (COG1518), Csm4 (COG1567), Cas6 (COG1583), Cmr6 (COG1604), Cas5 (COG1688), Cmr3 (COG1769), Cas7 (COG1857), Cas3 (COG2254), Cmr5 (COG3337), Cas9 (COG3513), Cas7 (COG3649), Csm6 (COG4006), Cas4 (COG4343), Cas6a (COG5551), Cas10d (COG5930), Cas12a (COG5931), Cas3f (COG5932), Cas5f (COG5933), Cas6e (COG5934), Cas6f (COG5935), Cas7f (COG5936), Cas8a4 (COG5937), Cas8b1 (COG5938), Cas8b2 (COG5939), Cas8b3 (COG5940), Cas8c (COG5941), Cas8e (COG5942), Cas8f (COG5943), Cas8g1 (COG5944), Csb1gr7 (COG5945), Csb5gr5 (COG5946), Csc1gr5 (COG5947), Csc2gr7 (COG5948), Cse2gr11 (COG5949), Csx10gr5 (COG5950)
